Amino acid metabolism > biosynthesis > shikimate family > tryptophan > anthranilate synthase heterodimer > subunit beta
Miscanthus sinensis, MapMan bin assignment (PLAZA 5.0)

Identifier: 4.1.5.3.1.2
Parent bin: Amino acid metabolism > biosynthesis > shikimate family > tryptophan > anthranilate synthase heterodimer

Genes assigned to this bin (4):
Misin11G098800, Misin01G103100, Misin12G107500, Misin02G090500
